Glyoxylate and dicarboxylate metabolism in unclassified Clostridiales 5 (metagenomic species pangenome msp_0566)
Subsystem of Gut microbiome atlas model msp_0566, a genome-scale metabolic model of unclassified Clostridiales 5 (metagenomic species pangenome msp_0566). It holds 5 reactions.
The model file names no subsystems; reactions are grouped by the subsystem or pathway that their identifiers have in BiGG, VMH, KEGG or MetaCyc, so a group may be only a fragment of its pathway.

1. Formate:NAD+ oxidoreductase, EC 1.2.1.2
   NAD + Formate → NADH + CO2  (cytosol)

2. glycolaldehyde:NAD+ oxidoreductase, EC 1.2.1.21
   H2O + NAD + Glycolaldehyde → NADH + 2 H+ + Glycolate  (cytosol)

3. (S)-2-Hydroxy-acid:oxygen 2-oxidoreductase, EC 1.1.3.15
   O2 + Glycolate → H2O2 + Glyoxalate  (cytosol)

4. 2-Phosphoglycolate phosphohydrolase, EC 3.1.3.18
   H2O + 2-Phosphoglycolate → Phosphate + H+ + Glycolate  (cytosol)

5. L-Glutamate:ferredoxin oxidoreductase (transaminating), EC 1.4.7.1
   2-Oxoglutarate + L-Glutamine + 2 H+ + 2 Reducedferredoxin → 2 L-Glutamate + 2 Oxidizedferredoxin  (cytosol)